AGORA2 Desmospora sp 8437: CoA synthesis
Organism: Desmospora sp 8437
10 reactions and 11 genes.

1. acyl-carrier protein synthase (ACPS1), EC 2.7.8.7
   apoprotein + CoA => acyl carrier protein + H+ + adenosine 3,5-bismonophosphate(4-)  (cytosol)
   Genes: HMPREF9374_RS12925
   MetaNetX MNXR81542

2. 3-methyl-2-oxobutanoate hydroxymethyltransferase (MOHMT), EC 2.1.2.11
   3-methyl-2-oxobutanoate + H2O + 5,10-Methylenetetrahydrofolate => 2-Dehydropantoate + 5,6,7,8-Tetrahydrofolate  (cytosol)
   Genes: HMPREF9374_RS02170
   MetaNetX MNXR3626

3. 2 dehydropantoate 2 reductase (DPRr), EC 1.1.1.169
   2-Dehydropantoate + H+ + NADPH <=> NADP+ + (R)-Pantoate  (cytosol)
   Genes: HMPREF9374_RS17600 or (HMPREF9374_RS18030 or HMPREF9374_RS13840)
   MetaNetX MNXR1788

4. pantothenate synthase (PANTS), EC 6.3.2.1
   beta-alanine + ATP + (R)-Pantoate => AMP + H+ + (R)-Pantothenate + Diphosphate  (cytosol)
   Genes: HMPREF9374_RS02175
   MetaNetX MNXR4088

5. Pantothenate Kinase (PNTK), EC 2.7.1.33
   ATP + (R)-Pantothenate => D-4-Phosphopantothenate + ADP + H+  (cytosol)
   Genes: HMPREF9374_RS11905 or HMPREF9374_RS15485
   Rhea 16376; KEGG R03018; MetaNetX MNXR103050

6. Phosphopantothenate-Cysteine Ligase (PPNCL3), EC 6.3.2.-, 6.3.2.5
   D-4-Phosphopantothenate + ATP + L-cysteine => N-((R)-4-Phosphopantothenoyl)-L-cysteine + AMP + H+ + Diphosphate  (cytosol)
   Genes: HMPREF9374_RS04115
   Rhea 25159; KEGG R04230; MetaNetX MNXR103120

7. Phosphopantothenoylcysteine Decarboxylase (PPCDC), EC 4.1.1.36
   N-((R)-4-Phosphopantothenoyl)-L-cysteine + H+ => CO2 + Pantetheine 4-phosphate  (cytosol)
   Genes: HMPREF9374_RS04115 and HMPREF9374_RS04115
   Rhea 16796; KEGG R03269; MetaNetX MNXR103098

8. Phosphopantetheine Adenylyltransferase (Ec 2.7.7.3) (PTPAT)
   ATP + H+ + Pantetheine 4-phosphate => Dephospho-CoA + Diphosphate  (cytosol)
   Genes: HMPREF9374_RS03940
   MetaNetX MNXR4514

9. Dephospho Coenzyme A Kinase (DPCOAK), EC 2.7.1.24
   ATP + Dephospho-CoA => ADP + CoA + H+  (cytosol)
   Genes: HMPREF9374_RS17450
   Rhea 18248; KEGG R00130; MetaNetX MNXR97762

10. (R)-4-Phosphopantothenate:L-Cysteine Ligase Ec:6.3.2.5 (r0671)
   D-4-Phosphopantothenate + CTP + L-cysteine => N-((R)-4-Phosphopantothenoyl)-L-cysteine + CMP + H+ + Diphosphate  (cytosol)
   Genes: HMPREF9374_RS04115
   MetaNetX MNXR4400